# C5-Branched dibasic acid metabolism - Pseudonaja textilis (eastern brown snake)
KEGG pathway ptex00660
Organism: Pseudonaja textilis (eastern brown snake) (Eukaryotes > Animals > Reptiles > Squamata)
The steps and any description are KEGG's general ones. This genome's genes are matched to them by orthology.
Class: Metabolism > Carbohydrate metabolism

[Reactions]
- cis-Aconitate => Itaconate. cis-Aconitate <=> Itaconate + CO2 (R02243, EC 4.1.1.6). Catalysed by aconitate decarboxylase: ACOD1 (113439495).
- (3S)-Citramalyl-CoA <=> Pyruvate. (3S)-Citramalyl-CoA <=> Acetyl-CoA + Pyruvate (R00237, EC 4.1.3.25). Catalysed by (S)-citramalyl-CoA lyase: CLYBL (113441371).
